A KEGG organism pathway
Organism: Vibrio japonicus (Prokaryotes > Bacteria > other Gammaproteobacteria > Vibrio)
Derived from the reference map by orthology, which does not show that the pathway is active here.

Reactions
Selenate => Adenylyl selenate. ATP + Selenate <=> Diphosphate + Adenylyl selenate (R04929, EC 2.7.7.4). Catalysed by sulfate adenylyltransferase subunit 1: cysN (NP165_09880), cysN (NP165_11830), cysN (NP165_18390); sulfate adenylyltransferase subunit 2: cysD (NP165_09895), cysD (NP165_11835), cysD (NP165_18395).
L-Selenocysteine => L-Selenocystathionine. O-Phosphorylhomoserine + L-Selenocysteine <=> L-Selenocystathionine + Orthophosphate (R04944, EC 2.5.1.48). Catalysed by cystathionine gamma-synthase: NP165_00905.
L-Selenocystathionine => Selenohomocysteine. L-Selenocystathionine + H2O <=> Selenohomocysteine + Ammonia + Pyruvate (R04941, EC 4.4.1.13). Catalysed by cysteine-S-conjugate beta-lyase: NP165_07705.
Selenohomocysteine => L-Selenomethionine. Selenohomocysteine + 5-Methyltetrahydropteroyltri-L-glutamate <=> L-Selenomethionine + Tetrahydropteroyltri-L-glutamate (R09365, EC 2.1.1.13, 2.1.1.14). Catalysed by 5-methyltetrahydrofolate--homocysteine methyltransferase: metH (NP165_11675); 5-methyltetrahydropteroyltriglutamate--homocysteine methyltransferase: metE (NP165_05360), NP165_14220.
L-Selenomethionine => Selenomethionyl-tRNA(Met). ATP + L-Selenomethionine + tRNA(Met) <=> AMP + Diphosphate + Selenomethionyl-tRNA(Met) (R04773, EC 6.1.1.10). Catalysed by methionyl-tRNA synthetase: metG (NP165_04095).
L-Selenocysteine => L-Selenocystathionine. O-Succinyl-L-homoserine + L-Selenocysteine <=> L-Selenocystathionine + Succinate (R04946, EC 2.5.1.48). Catalysed by cystathionine gamma-synthase: NP165_00905.
Selenite => Hydrogen selenide. Hydrogen selenide + 3 NADP+ + 3 H2O <=> Selenite + 3 NADPH + 5 H+ (R03596, EC 1.8.1.9). Catalysed by thioredoxin reductase (NADPH): trxB (NP165_05585).
Methylselenic acid => Methaneselenol. 2 NADPH + 2 H+ + Methylselenic acid <=> 2 NADP+ + 2 H2O + Methaneselenol (R09372, EC 1.8.1.9). Catalysed by thioredoxin reductase (NADPH): trxB.

Name of this pathway: Selenocompound metabolism - Vibrio japonicus
KEGG pathway vjp00450
Class: Metabolism > Metabolism of other amino acids
